Protein homeostasis > ubiquitin-proteasome system > ubiquitin-fold protein conjugation > Cullin-based ubiquitylation complexes > CUL4-DDB1 E3 ubiquitin ligase complexes > core adapter component DDB1
Spirodela polyrhiza, MapMan bin assignment (MapMan store resource 545)

Identifier: 19.2.2.8.3.2
Parent bin: Protein homeostasis > ubiquitin-proteasome system > ubiquitin-fold protein conjugation > Cullin-based ubiquitylation complexes > CUL4-DDB1 E3 ubiquitin ligase complexes

Genes assigned to this bin (1):
- spipo13g0044200
